Organism: Planctopirus hydrillae. Proteins placed by automatic annotation (unreviewed entries).

Member: molybdopterin adenylyltransferase (EC 2.7.7.75). Genes: A6X21_20925 (A0A1C3EHS0)
  molybdopterin + ATP + H(+) = adenylyl-molybdopterin + diphosphate [RHEA:31331]
Member: molybdopterin molybdotransferase (EC 2.10.1.1). Genes: A6X21_06240 (A0A1C3E9S0)
  adenylyl-molybdopterin + molybdate = Mo-molybdopterin + AMP + H(+) [RHEA:35047]
Member: GTP 3',8-cyclase (EC 4.1.99.22). Genes: moaA (A6X21_17380, A0A1C3EMH8)
  GTP + AH2 + S-adenosyl-L-methionine = (8S)-3',8-cyclo-7,8-dihydroguanosine 5'-triphosphate + 5'-deoxyadenosine + L-methionine + A + H(+) [RHEA:49576]
Member: cyclic pyranopterin monophosphate synthase (EC 4.6.1.17). Genes: moaC (A6X21_03570, A0A1C3EP42)
  (8S)-3',8-cyclo-7,8-dihydroguanosine 5'-triphosphate = cyclic pyranopterin phosphate + diphosphate [RHEA:49580]
Other members. Genes: A6X21_22485 (A0A1C3EDG5)

Pathway: molybdopterin biosynthesis (cofactor biosynthesis) in Planctopirus hydrillae.
